Pseudomonas sp. DR 5-09
=======================

Carbohydrate-active enzymes of this genome, by CAZy family (locus or protein name [GenBank protein]).
Taxonomy ID: 1534110
Lineage: cellular organisms; Bacteria; Pseudomonadati; Pseudomonadota; Gammaproteobacteria; Pseudomonadales; Pseudomonadaceae; Pseudomonas; unclassified Pseudomonas
Glycoside Hydrolases (GH) in 35 proteins; GlycosylTransferases (GT) in 52 proteins; Polysaccharide Lyases (PL) in 2 proteins; Carbohydrate Esterases (CE) in 4 proteins; Auxiliary Activitys (AA) in 1 proteins; Carbohydrate-Binding Modules (CBM) in 8 proteins

GH3 (2): PDR5_39190 [ANI55649.1]; PDR5_13490 [ANI53079.1]
GH13 (3): PDR5_27510 [ANI54481.1]; PDR5_27530 [ANI54483.1]; PDR5_27640 [ANI54494.1]
GH15 (1): PDR5_19030 [ANI53633.1]
GH16 (1): PDR5_30590 [ANI54789.1]
GH17 (1): PDR5_16690 [ANI53399.1]
GH17+GT2 (1): PDR5_11350 [ANI52865.1]
GH18 (1): PDR5_36290 [ANI55359.1]
GH19 (3): PDR5_57000 [ANI57430.1]; PDR5_26960 [ANI54426.1]; PDR5_12210 [ANI52951.1]
GH23 (4): PDR5_39330 [ANI55663.1]; PDR5_40880 [ANI55818.1]; PDR5_21270 [ANI53857.1]; PDR5_10330 [ANI52763.1]
GH23+CBM50+CBM50 (1): PDR5_23440 [ANI54074.1]
GH50 (1): PDR5_12740 [ANI53004.1]
GH73 (1): PDR5_15680 [ANI53298.1]
GH77 (1): PDR5_27650 [ANI54495.1]
GH102 (1): PDR5_53950 [ANI57125.1]
GH103 (2): PDR5_50830 [ANI56813.1]; PDR5_50760 [ANI56806.1]
GH186 (2): PDR5_03810 [ANI52111.1]; PDR5_10710 [ANI52801.1]
GHnc (5): PDR5_38940 [ANI55624.1]; PDR5_28520 [ANI54582.1]; PDR5_20280 [ANI53758.1]; PDR5_42130 [ANI55943.1]; PDR5_50820 [ANI56812.1]
GT2 (13): PDR5_41190 [ANI55849.1]; PDR5_15810 [ANI53311.1]; PDR5_21680 [ANI53898.1]; PDR5_09900 [ANI52720.1]; PDR5_04460 [ANI52176.1]; PDR5_27580 [ANI54488.1]; PDR5_03820 [ANI52112.1]; PDR5_01640 [ANI51894.1]; PDR5_21690 [ANI53899.1]; PDR5_04910 [ANI52221.1]; PDR5_30690 [ANI54799.1]; PDR5_14270 [ANI53157.1]; PDR5_30560 [ANI54786.1]
GT2+GT2 (2): PDR5_41160 [ANI55846.1]; PDR5_15710 [ANI53301.1]
GT2+GT4 (1): PDR5_41130 (fragment) [ANI55843.1]
GT4 (14): PDR5_58090 [ANI57539.1]; PDR5_58170 [ANI57547.1]; PDR5_58100 [ANI57540.1]; PDR5_58180 [ANI57548.1]; PDR5_38910 [ANI55621.1]; PDR5_45390 [ANI56269.1]; PDR5_58160 [ANI57546.1]; PDR5_30540 [ANI54784.1]; PDR5_21710 [ANI53901.1]; PDR5_09170 [ANI52647.1]; PDR5_04900 [ANI52220.1]; PDR5_04790 [ANI52209.1]; PDR5_04870 (fragment) [ANI52217.1]; PDR5_30530 [ANI54783.1]
GT5 (1): PDR5_27670 [ANI54497.1]
GT9 (2): PDR5_04780 [ANI52208.1]; PDR5_04770 [ANI52207.1]
GT19 (1): PDR5_11600 [ANI52890.1]
GT26 (1): PDR5_30520 [ANI54782.1]
GT28 (1): PDR5_47810 [ANI56511.1]
GT30 (1): PDR5_05050 [ANI52235.1]
GT35 (1): PDR5_03540 [ANI52084.1]
GT44 (1): PDR5_06330 [ANI52363.1]
GT51 (3): PDR5_49040 [ANI56634.1]; PDR5_54570 [ANI57187.1]; PDR5_04140 [ANI52144.1]
GT83 (1): PDR5_30720 [ANI54802.1]
GT104 (1): PDR5_40680 [ANI55798.1]
GT119 (2): PDR5_47820 [ANI56512.1]; PDR5_50840 [ANI56814.1]
GT121 (2): PDR5_04920 [ANI52222.1]; PDR5_21700 [ANI53900.1]
GTnc (2): PDR5_28630 [ANI54593.1]; PDR5_15860 [ANI53316.1]
PL5 (1): PDR5_09840 [ANI52714.1]
PL7 (1): PDR5_53760 [ANI57106.1]
CE4 (1): PDR5_17690 [ANI53499.1]
CE4+GH153 (1): PDR5_01630 [ANI51893.1]
CE9 (1): PDR5_10390 [ANI52769.1]
CE11 (1): PDR5_47750 [ANI56505.1]
AA10 (1): PDR5_36300 [ANI55360.1]
CBM48+GH13 (3): PDR5_27620 [ANI54492.1]; PDR5_27540 [ANI54484.1]; PDR5_27660 [ANI54496.1]
CBM50 (4): PDR5_02780 [ANI52008.1]; PDR5_10900 [ANI52820.1]; PDR5_05350 [ANI52265.1]; PDR5_00180 [ANI51748.1]